MapMan bin: Protein modification > phosphorylation > TKL protein kinase superfamily > LRR-VIII protein kinase families > protein kinase (LRR-VIII-2)
Species: Lotus japonicus
Database: MapMan bin assignment (MapMan store resource 543)
Identifier: 18.4.1.8.2
Parent bin: Protein modification > phosphorylation > TKL protein kinase superfamily > LRR-VIII protein kinase families

Genes assigned to this bin (9):
lotjagi4g1v0381400, lotjagi3g1v0036300, lotjagi3g1v0040400, lotjagi3g1v0036800, lotjagi3g1v0263000, lotjagi3g1v0040500, lotjagi1g1v0038000, lotjagi1g1v0713000, lotjagi3g1v0040300
